AGORA2 Bacteroides uniformis ERR1204038: Fatty acid oxidation
Organism: Bacteroides uniformis ERR1204038
3 reactions and 6 genes.

- Acetyl-CoA + ATP + Bicarbonate -> ADP + H+ + Malonyl-CoA + phosphate in the cytosol. Acetyl Coenzyme A Carboxylase (EC 6.4.1.2), encoded by ERR1204038.contigs.RAST.CDS.318.
- acyl carrier protein + Malonyl-CoA <-> CoA + Malonyl-[acyl-carrier protein] in the cytosol. Malonyl Coenzyme A-Acp Transacylase (EC 2.3.1.85), encoded by ERR1204038.contigs.RAST.CDS.3120.
- acyl carrier protein + Acetyl-CoA <-> Acetyl-ACP + CoA in the cytosol. Acetyl Coenzyme A Acp Transacylase (EC 2.3.1.38), encoded by (ERR1204038.contigs.RAST.CDS.3508 or ERR1204038.contigs.RAST.CDS.4089 or ERR1204038.contigs.RAST.CDS.1538) and ERR1204038.contigs.RAST.CDS.2365.

Genes: ERR1204038.contigs.RAST.CDS.318, ERR1204038.contigs.RAST.CDS.3508, ERR1204038.contigs.RAST.CDS.4089, ERR1204038.contigs.RAST.CDS.1538, ERR1204038.contigs.RAST.CDS.2365, ERR1204038.contigs.RAST.CDS.3120